MapMan bin: RNA processing > RNA modification > mRNA methylation > N6-methyladenosine methylation reading
Species: Capsicum annuum
Database: MapMan bin assignment (PLAZA 5.0)
Identifier: 16.5.8.2
Parent bin: RNA processing > RNA modification > mRNA methylation
Child terms with annotated genes: RNA processing > RNA modification > mRNA methylation > N6-methyladenosine methylation reading > methylation reader (ECT) (5)

RNA processing > RNA modification > mRNA methylation > N6-methyladenosine methylation reading > methylation reader (ECT) (5):
CAN.G218.3, CAN.G270.10, CAN.G270.9, CAN.G484.80, CAN.G855.5
